A KEGG organism pathway
Organism: Ochotona princeps (American pika) (Eukaryotes > Animals > Mammals > Lagomorpha)
The steps and any description are KEGG's general ones. This genome's genes are matched to them by orthology.

Interactions and regulation (reference wiring, genes placed by orthology)
L-Adrenaline activates ADRB1/ADRB2/ADRB3.
ADRB1/ADRB2/ADRB3 activates 101526074 [GNAS].
101526074 [GNAS] activates ADCY5/ADCY6.
ADCY5/ADCY6 activates 3',5'-Cyclic AMP.
3',5'-Cyclic AMP activates PRKACA/PRKACB/101525119 [PKA].
PRKACA/PRKACB/101525119 [PKA] activates CREB1 and KCNMA1.
CREB1 induces expression of REN.
L-Noradrenaline activates ADRB1/ADRB2/ADRB3.
Prostaglandin E2 activates PTGER2/PTGER4.
PTGER2/PTGER4 activates 101526074 [GNAS].
Adenosine activates ADORA1.
ADORA1 activates GNAI1/GNAI3/GNAI2.
GNAI1/GNAI3/GNAI2 inhibits ADCY5/ADCY6.
ADCYAP1 activates ADCYAP1R1.
ADCYAP1R1 activates 101526074 [GNAS].
AQP1 indirectly activates PTGER2/PTGER4.
Calcium cation inhibits ADCY5/ADCY6.
EDN1/EDN2/EDN3 activates EDNRA.
EDNRA activates 101517012 [GNAQ].
EDNRA inhibits KCNJ2.
101517012 [GNAQ] activates PLCB3 group (PLCB3, PLCB1, PLCB4, PLCB2).
PLCB3 group activates D-myo-Inositol 1,4,5-trisphosphate.
D-myo-Inositol 1,4,5-trisphosphate activates ITPR1/ITPR2/ITPR3.
AGTR1 activates Angiotensin II.
AGTR1 activates 101517012 [GNAQ].
Calcium cation activates PDE1B/PDE1C/PDE1A and CALM1 group (CALM1, CALM3, CALML4, CALM2, CALML5, CALML3).
CALM1 group activates PPP3CC group (PPP3CC, PPP3CB, PPP3CA, PPP3R1, PPP3R2).
Nitric oxide activates GUCY1A1 group (GUCY1A1, GUCY1A2, GUCY1B1, 101526285 [GUCY1B]).
GUCY1A1 group activates 3',5'-Cyclic GMP.
3',5'-Cyclic GMP inhibits PDE3A/PDE3B.
NPPA activates NPR1.
NPR1 activates 3',5'-Cyclic GMP.

Genes
ACE (101533604): angiotensin-converting enzyme isoform X1 [K01283; EC 3.4.15.1]
101534995: angiotensin-converting enzyme-like protein Ace3 [K01283; EC 3.4.15.1]
CTSB (101531489): cathepsin B [K01363; EC 3.4.22.1]
REN (101517787): renin isoform X2 [K01380; EC 3.4.23.15]
CALM1 (101516106): calmodulin-1 isoform X1 [K02183]
CALM3 (101516467): calmodulin-3 [K02183]
CALML4 (101519171): calmodulin-like protein 4 [K02183]
CALM2 (101522293): calmodulin-2 isoform X1 [K02183]
CALML5 (101529054): calmodulin-like protein 5 [K02183]
CALML3 (101529298): calmodulin-like protein 3 [K02183]
ADRB1 (101519586): beta-1 adrenergic receptor [K04141]
ADRB2 (101520586): beta-2 adrenergic receptor [K04142]
ADRB3 (101516551): beta-3 adrenergic receptor [K04143]
AGTR1 (101531941): type-1 angiotensin II receptor [K04166]
EDNRA (101520268): endothelin-1 receptor isoform X1 [K04197]
PTGER2 (101529940): prostaglandin E2 receptor EP2 subtype [K04259]
PTGER4 (101535837): prostaglandin E2 receptor EP4 subtype [K04261]
ADORA1 (101532500): adenosine receptor A1 [K04265]
PRKACA (101516221): cAMP-dependent protein kinase catalytic subunit alpha [K04345; EC 2.7.11.11]
101525119: cAMP-dependent protein kinase catalytic subunit alpha-like [K04345; EC 2.7.11.11]
PRKACB (101534210): cAMP-dependent protein kinase catalytic subunit beta isoform X1 [K04345; EC 2.7.11.11]
PPP3CC (101520360): serine/threonine-protein phosphatase 2B catalytic subunit gamma isoform [K04348; EC 3.1.3.16]
PPP3CB (101525028): serine/threonine-protein phosphatase 2B catalytic subunit beta isoform isoform X2 [K04348; EC 3.1.3.16]
PPP3CA (101532074): serine/threonine-protein phosphatase 2B catalytic subunit alpha isoform isoform X1 [K04348; EC 3.1.3.16]
ADCYAP1R1 (101530523): pituitary adenylate cyclase-activating polypeptide type I receptor isoform X1 [K04587]
GNAI1 (101516368): guanine nucleotide-binding protein G(i) subunit alpha-1 [K04630]
GNAI3 (101525340): guanine nucleotide-binding protein G(i) subunit alpha [K04630]
GNAI2 (101531957): guanine nucleotide-binding protein G(i) subunit alpha-2 [K04630]
101526074: neuroendocrine secretory protein 55-like [K04632]
101517012: guanine nucleotide-binding protein G(q) subunit alpha [K04634]
CACNA1C (101536063): voltage-dependent L-type calcium channel subunit alpha-1C isoform X1 [K04850]
CACNA1D (101524545): voltage-dependent L-type calcium channel subunit alpha-1D isoform X1 [K04851]
CACNA1F (101519864): voltage-dependent L-type calcium channel subunit alpha-1F isoform X1 [K04853]
CACNA1S (101529015): voltage-dependent L-type calcium channel subunit alpha-1S [K04857]
KCNMA1 (101521547): calcium-activated potassium channel subunit alpha-1 [K04936]
ITPR1 (101524859): inositol 1,4,5-trisphosphate receptor type 1 [K04958]
ITPR2 (101526097): inositol 1,4,5-trisphosphate receptor type 2 [K04959]
ITPR3 (101516441): inositol 1,4,5-trisphosphate receptor type 3 isoform X2 [K04960]
KCNJ2 (101519705): inward rectifier potassium channel 2 [K04996]
CLCA1 (101523916): calcium-activated chloride channel regulator 1 [K05027]
101530597: LOW QUALITY PROTEIN: calcium-activated chloride channel regulator 2 [K05028]
101523423: calcium-activated chloride channel regulator 1-like [K05030]
CLCA4 (101523673): calcium-activated chloride channel regulator 4 [K05030]
EDN3 (101530533): endothelin-3 [K05227]
ADCYAP1 (101532434): pituitary adenylate cyclase-activating polypeptide [K05262]
PLCB3 (101520538): 1-phosphatidylinositol 4,5-bisphosphate phosphodiesterase beta-3 isoform X2 [K05858; EC 3.1.4.11]
PLCB1 (101524349): 1-phosphatidylinositol 4,5-bisphosphate phosphodiesterase beta-1 isoform X1 [K05858; EC 3.1.4.11]
PLCB4 (101524739): 1-phosphatidylinositol 4,5-bisphosphate phosphodiesterase beta-4 isoform X1 [K05858; EC 3.1.4.11]
PLCB2 (101529337): 1-phosphatidylinositol 4,5-bisphosphate phosphodiesterase beta-2 [K05858; EC 3.1.4.11]
CREB1 (101532574): cyclic AMP-responsive element-binding protein 1 isoform X1 [K05870]
PPP3R1 (101516165): calcineurin subunit B type 1 isoform X1 [K06268]
PPP3R2 (101517961): calcineurin subunit B type 2 [K06268]
ADCY5 (101526286): adenylate cyclase type 5 [K08045; EC 4.6.1.1]
ADCY6 (101528764): adenylate cyclase type 6 isoform X1 [K08046; EC 4.6.1.1]
AGT (101532109): angiotensinogen [K09821]
AQP1 (101531500): aquaporin-1 [K09864]
GUCY1A1 (101528575): guanylate cyclase soluble subunit alpha-1 isoform X1 [K12318; EC 4.6.1.2]
GUCY1A2 (101531177): guanylate cyclase soluble subunit alpha-2 [K12318; EC 4.6.1.2]
GUCY1B1 (101523301): guanylate cyclase soluble subunit beta-1 [K12319; EC 4.6.1.2]
101526285: guanylate cyclase soluble subunit beta-2-like [K12319; EC 4.6.1.2]
NPR1 (101521077): atrial natriuretic peptide receptor 1 [K12323; EC 4.6.1.2]
NPPA (101524664): natriuretic peptides A [K12334]
PDE3B (101521260): cGMP-inhibited 3',5'-cyclic phosphodiesterase B isoform X1 [K13296; EC 3.1.4.17]
PDE1B (101525502): calcium/calmodulin-dependent 3',5'-cyclic nucleotide phosphodiesterase 1B isoform X1 [K13755; EC 3.1.4.17]
PDE1C (101529276): calcium/calmodulin-dependent 3',5'-cyclic nucleotide phosphodiesterase 1C isoform X2 [K13755; EC 3.1.4.17]
PDE1A (101529649): calcium/calmodulin-dependent 3',5'-cyclic nucleotide phosphodiesterase 1A [K13755; EC 3.1.4.17]
ORAI1 (101516219): calcium release-activated calcium channel protein 1 [K16056]
EDN1 (101526700): endothelin-1 [K16366]
EDN2 (101536603): endothelin-2 [K16367]
PDE3A (101529313): cGMP-inhibited 3',5'-cyclic phosphodiesterase A [K19021; EC 3.1.4.17]
PRKG2 (101534728): cGMP-dependent protein kinase 2 isoform X1 [K19477; EC 2.7.11.12]

This pathway is Renin secretion - Ochotona princeps (American pika).
KEGG pathway opi04924
Class: Organismal Systems > Endocrine system
